Organism: Drosophila melanogaster
EC: 1.10.2.2; 3.4.24.-

Transport
Ubiquinol-8 [Mitochondrial Inner Membrane] + Hydrogen Ion [Mitochondrial Matrix] + Cytochrome c [Mitochondrial Matrix] => Coenzyme Q10 [Mitochondrial Inner Membrane] + Hydrogen Ion [Mitochondrial Intermembrane Space] + Cytochrome c [Mitochondrial Matrix]; enzyme in Mitochondrial Inner Membrane

Enzyme or complex: Cytochrome b-c1 complex subunit 1, mitochondrial (GH01077p, UQCR-C1, UniProt Q95U87)